MapMan bin: RNA biosynthesis > transcriptional regulation > transcription factor (BBR/BPC)
Species: Phyllostachys edulis
Database: MapMan bin assignment (PLAZA 5.0)
Identifier: 15.5.32
Parent bin: RNA biosynthesis > transcriptional regulation

Genes assigned to this bin (7):
PH02Gene00185 PH02Gene13029 PH02Gene14474 PH02Gene19119 PH02Gene22777 PH02Gene23445 PH02Gene30574
